A KEGG organism pathway
Organism: Occallatibacter bavaricus (Prokaryotes > Bacteria > Acidobacteriota > Occallatibacter)
Projected from a reference pathway through KEGG orthologs, so not all of it need apply to this organism.
Only part of this genome's gene assignments is listed here.

Reactions
  Sulfate <=> Adenylyl sulfate. ATP + Sulfate <=> Diphosphate + Adenylyl sulfate (R00529, EC 2.7.7.4). Catalysed by sulfate adenylyltransferase subunit 2: cysD (P8935_02295).

Name of this pathway: Sulfur metabolism - Occallatibacter bavaricus
KEGG pathway obv00920
Class: Metabolism > Energy metabolism
